Protoheme biosynthesis in Pseudomonas vancouverensis

Class: Porphyrin-containing compound metabolism. Proteins placed by automatic annotation (unreviewed entries).

Sub-pathway: protoheme from protoporphyrin-IX
Step 1 of 1: protoporphyrin ferrochelatase (EC 4.98.1.1); coproporphyrin ferrochelatase (EC 4.99.1.9). Genes: hemH (EIY72_17755, A0A1H2LZK6)
  heme b + 2 H(+) = protoporphyrin IX + Fe(2+) [RHEA:22584]
  Fe-coproporphyrin III + 2 H(+) = coproporphyrin III + Fe(2+) [RHEA:49572]

Not placed at a step:
Other members. Genes: EIY72_06205 (A0A1H2PEL3)
